L-glutamate biosynthesis IV

Organism: Zea mays NC350
Source: MaizeGDB_E2P2_NC350 E2P2 pathway table (computationally predicted pathway/genome database)

Steps:
1. L-glutamine + 2-oxoglutarate + NADH + H+ => 2 L-glutamate + NAD+ (EC 1.4.1.14; GLUTAMATE-SYNTHASE-NADH-RXN)
   enzyme: glutamate synthase (NADH), encoded by Zm00036ab011370, Zm00036ab011380, Zm00036ab098680, Zm00036ab140540, Zm00036ab147760, Zm00036ab160720, Zm00036ab171030, Zm00036ab185450, Zm00036ab287970, Zm00036ab304310, Zm00036ab304320, Zm00036ab304330, Zm00036ab313430, Zm00036ab371560

Genes (14): Zm00036ab011370, Zm00036ab011380, Zm00036ab098680, Zm00036ab140540, Zm00036ab147760, Zm00036ab160720, Zm00036ab171030, Zm00036ab185450, Zm00036ab287970, Zm00036ab304310, Zm00036ab304320, Zm00036ab304330, Zm00036ab313430, Zm00036ab371560

Identifier: GLUGLNSYN-PWY
Synonyms: L-glutamate biosynthesis from L-glutamine
Pathway class: L-glutamate Biosynthesis
Part of: ammonia assimilation cycle I
Linked pathways: L-glutamine -> L-glutamine biosynthesis I
Evidence in the reference record: author statement, computational

Summary (from the reference record of this pathway):
Glutamate synthase (glutamine-oxoglutarate aminotransferase, GOGAT) is an important enzyme involved in ammonia (nitrogen) assimilation. Arabidopsis, like many other plants, has both NADH-dependent and Ferredoxin-dependent GOGAT (Fd-GOGAT). The ferredoxin-dependent GOGAT is the predominant form found in Arabidopsis (glutamate biosynthesis V).
